FMN biosynthesis in Roseivivax marinus

Class: Cofactor biosynthesis. Proteins placed by automatic annotation (unreviewed entries).

Sub-pathway: FMN from riboflavin (ATP route)
Step 1 of 1: riboflavin kinase (EC 2.7.1.26); FAD synthase (EC 2.7.7.2). Genes: ATO8_17850 (W4HGS5)
  riboflavin + ATP = FMN + ADP + H(+) [RHEA:14357]
  FMN + ATP + H(+) = FAD + diphosphate [RHEA:17237]
